Protoheme biosynthesis in Reinekea forsetii

Class: Porphyrin-containing compound metabolism. Proteins placed by automatic annotation (unreviewed entries).

Sub-pathway: protoheme from protoporphyrin-IX
Step 1 of 1: protoporphyrin ferrochelatase (EC 4.98.1.1); coproporphyrin ferrochelatase (EC 4.99.1.9). Genes: hemH (REIFOR_03199, A0A2K8KU80)
  heme b + 2 H(+) = protoporphyrin IX + Fe(2+) [RHEA:22584]
  Fe-coproporphyrin III + 2 H(+) = coproporphyrin III + Fe(2+) [RHEA:49572]
